EMBL GEMs Mycobacterium elephantis Lipa: Glyoxylate and dicarboxylate metabolism
Organism: Mycobacterium elephantis Lipa
3 reactions and 5 genes.
The model file names no subsystems; reactions are grouped by the subsystem or pathway that their identifiers have in BiGG, VMH, KEGG or MetaCyc, so a group may be only a fragment of its pathway.

reaction | equation | compartment | EC | gene rule | PMID
Glycolate oxidase | Glycolate + O2 => Glyoxylate + Hydrogen peroxide | cytosol | 1.1.3.15 | WP_046754063.1 or WP_082944361.1 | -
Glyoxylate oxidase | Glyoxylate + H2O + Nicotinamide adenine dinucleotide => 2 H+ + Nicotinamide adenine dinucleotide - reduced + Oxalate | cytosol | - | WP_046750267.1 or WP_046752636.1 | -
Glycine oxidase | Glycine + H2O + O2 => Glyoxylate + Hydrogen peroxide + Ammonium | cytosol | 1.4.3.19, 1.4.3.3 | thiO | -

Genes: WP_046750267.1, WP_046752636.1, WP_046754063.1, WP_082944361.1, thiO